Pathway: Cell cycle - Caulobacter - Sphingobium indicum UT26S
KEGG pathway sjp04112
Organism: Sphingobium indicum UT26S (Prokaryotes > Bacteria > Alphaproteobacteria > Sphingobium)
Derived from the reference map by orthology, which does not show that the pathway is active here.
Class: Cellular Processes > Cell growth and death

Interactions and regulation (reference wiring, genes placed by orthology):
  Key: -> activation, -| inhibition, => induced expression, =| repressed expression, --- binding, -+- dissociation, ..> indirect effect, -/- lost interaction, ... state change.
  dnaA => gcrA; dnaB
  gcrA => SJA_C1-15680 [ctrA]
  gcrA =| dnaB
  SJA_C1-15680 [ctrA] => SJA_C1-00820 [divK]; ftsQ; ftsZ; ftsA; ftsW; murG; yhdJ; flp group (flp, SJA_C1-23960 [flp], SJA_C1-23970 [flp], SJA_C2-00270 [flp])
  SJA_C1-00820 [divK] -| kinA
  kinA -> SJA_C1-19390 [chpT] (phosphorylation)
  SJA_C1-19390 [chpT] -> SJA_C1-15680 [ctrA] (phosphorylation)
  SJA_C1-19390 [chpT] -| SJA_C1-29360 [cpdR] (phosphorylation)
  lon -| yhdJ
  the complex of clpP + clpX -| SJA_C1-15680 [ctrA]
  the complex of clpP + clpX -| SJA_C1-29360 [cpdR]

Genes:
  lon (SJA_C1-21690): ATP-dependent Lon protease [K01338; EC 3.4.21.53]
  clpP (SJA_C1-19460): ATP-dependent Clp protease protease subunit [K01358; EC 3.4.21.92]
  dnaA (SJA_C1-08240): chromosomal replication initiator protein DnaA [K02313]
  dnaB (SJA_C1-15800): replicative DNA helicase [K02314; EC 5.6.2.3]
  murG (SJA_C1-27930): UDP-N-acetylglucosamine--N-acetylmuramyl-(pentapeptide) pyrophosphoryl-undecaprenol N-acetylglucosamine transferase [K02563; EC 2.4.1.227]
  flp (SJA_C1-22550): Flp pilus assembly protein pilin Flp [K02651]
  flp (SJA_C1-22560): Flp pilus assembly protein pilin Flp [K02651]
  SJA_C1-23960: putative pilin Flp [K02651]
  SJA_C1-23970: putative pilin Flp [K02651]
  SJA_C2-00270: putative pilus assembly protein [K02651]
  ftsZ (SJA_C1-27850): cell division protein FtsZ [K03531]
  clpX (SJA_C1-19450): ATP-dependent Clp protease ATP-binding subunit ClpX [K03544]
  ftsW (SJA_C1-27940): cell division protein FtsW [K03588; EC 2.4.99.28]
  ftsQ (SJA_C1-27870): cell division protein FtsQ [K03589]
  ftsA (SJA_C1-27860): cell division protein FtsA [K03590]
  SJA_C1-00820: CheY-like response regulator [K11443]
  SJA_C1-24090: putative metallopeptidase [K11749; EC 3.4.24.-]
  yhdJ (SJA_C1-27280): putative adenine-specific DNA-methyltransferase [K13581; EC 2.1.1.72]
  gcrA (SJA_C1-22230): GcrA cell cycle regulator [K13583]
  SJA_C1-15680: OmpR-family two-component system response regulator [K13584]
  kinA (SJA_C1-32830): two-component system sensor sporulation kinase [K13587; EC 2.7.13.3]
  SJA_C1-19390: conserved hypothetical protein [K13588]
  SJA_C1-29360: CheY-like response regulator [K13589]
